A KEGG organism pathway
Organism: Halostagnicola larsenii (Prokaryotes > Archaea > Methanobacteriota > Halostagnicola)
The steps and any description are KEGG's general ones. This genome's genes are matched to them by orthology.

Genes
- HALLA_05530: transcription initiation factor IIB [K03124]
- HALLA_07625: transcription initiation factor IIB 2 [K03124]
- HALLA_07830: transcription initiation factor IIB 2 [K03124]
- HALLA_14775: transcription initiation factor IIB 2 [K03124]
- HALLA_16095: transcription initiation factor IIB 2 [K03124]
- HALLA_16665: transcription initiation factor IIB 2 [K03124]
- HALLA_20830: transcription initiation factor IIB 2 [K03124]
- HALLA_18870: transcription factor [K03120]
- HALLA_20855: transcription factor [K03120]
- HALLA_09305: transcription factor [K03136]
- HALLA_21090: DEAD/DEAH box helicase [K10843; EC 5.6.2.4]
- HALLA_05445: helicase [K10844; EC 5.6.2.3]
- HALLA_05930: hypothetical protein [K10844; EC 5.6.2.3]
- HALLA_19370: DNA repair helicase [K10844; EC 5.6.2.3]

This pathway is Basal transcription factors - Halostagnicola larsenii.
KEGG pathway hlr03022
Class: Genetic Information Processing > Transcription
